263819.5 (emmamglass/ProbioticsAndWomensHealth): genome-scale metabolic model of Yersinia aleksiciae
File 263819.5.sbml in the GitHub repository emmamglass/ProbioticsAndWomensHealth.

The model has 1413 reactions, 1410 metabolites and 1365 genes. Metabolites by compartment: cytosol 1365, extracellular 45.
The model file names no subsystems; reactions are grouped by the subsystem or pathway that their identifiers have in BiGG, VMH, KEGG or MetaCyc, so a group may be only a fragment of its pathway.

Subsystems (reactions, genes):
- Reactions with no subsystem: 116, 180
- Purine metabolism: 87, 121
- Pyrimidine metabolism: 77, 68
- Porphyrin and chlorophyll metabolism: 48, 55
- Exchange and demand reactions: 46, 0
- Transport: 38, 0
- Cysteine and methionine metabolism: 37, 50
- Glycolysis / Gluconeogenesis: 34, 76
- Arginine and proline metabolism: 34, 46
- Fatty acid biosynthesis: 34, 22
- Glycine, serine and threonine metabolism: 33, 43
- Ubiquinone and other terpenoid-quinone biosynthesis: 31, 39
- Amino sugar and nucleotide sugar metabolism: 26, 37
- Glycerophospholipid metabolism: 25, 26
- Fructose and mannose metabolism: 24, 43
- Alanine, aspartate and glutamate metabolism: 24, 36
- Phenylalanine, tyrosine and tryptophan biosynthesis: 23, 40
- Pentose phosphate pathway: 22, 42
- Metabolism of xenobiotics by cytochrome P450: 20, 13
- Lipopolysaccharide biosynthesis: 20, 25
- Pentose and glucuronate interconversions: 19, 28
- Fatty acid elongation: 18, 6
- Nicotinate and nicotinamide metabolism: 18, 29
- Starch and sucrose metabolism: 17, 28
- Pyruvate metabolism: 17, 29
- Valine, leucine and isoleucine biosynthesis: 17, 17
- Folate biosynthesis: 17, 18
- Valine, leucine and isoleucine degradation: 16, 13
- One carbon pool by folate: 15, 16
- Pantothenate and CoA biosynthesis: 15, 23
- Histidine metabolism: 15, 22
- Vitamin B6 metabolism: 15, 15
- Phenylalanine metabolism: 14, 21
- Propanoate metabolism: 14, 23
- Glyoxylate and dicarboxylate metabolism: 13, 30
- Glutathione metabolism: 13, 14
- Galactose metabolism: 13, 19
- Citrate cycle (TCA cycle): 12, 23
- Drug metabolism - other enzymes: 11, 10
- Lysine biosynthesis: 11, 18
- Methane metabolism: 11, 18
- Aminobenzoate degradation: 11, 12
- Terpenoid backbone biosynthesis: 11, 10
- Riboflavin metabolism: 10, 16
- Benzoate degradation: 10, 13
- Selenocompound metabolism: 10, 31
- Inositol phosphate metabolism: 10, 12
- Chlorocyclohexane and chlorobenzene degradation: 10, 3
- Fatty Acid Degradation: 9, 15
- Sulfur metabolism: 8, 22
- Glycerolipid metabolism: 8, 16
- Thiamine metabolism: 8, 9
- Peptidoglycan biosynthesis: 8, 11
- Limonene and pinene degradation: 8, 6
- Biotin metabolism: 7, 12
- Glucosinolate biosynthesis: 7, 2
- Nitrogen metabolism: 6, 15
- beta-Alanine metabolism: 6, 10
- Taurine and hypotaurine metabolism: 6, 7
- Ascorbate and aldarate metabolism: 6, 10
- Tryptophan metabolism: 6, 9
- Toluene degradation: 6, 3
- Chloroalkane and chloroalkene degradation: 6, 9
- Lysine degradation: 5, 5
- Streptomycin biosynthesis: 5, 18
- Cyanoamino acid metabolism: 5, 4
- Biosynthesis of ansamycins: 4, 6
- Drug metabolism - cytochrome P450: 4, 13
- Geraniol degradation: 4, 4
- D-Glutamine and D-glutamate metabolism: 4, 8
- Monoterpenoid biosynthesis: 4, 1
- Carbon fixation in photosynthetic organisms: 3, 6
- Nitrotoluene degradation: 3, 1
- Biosynthesis of unsaturated fatty acids: 3, 7
- Butirosin and neomycin biosynthesis: 3, 5
- alpha-Linolenic acid metabolism: 3, 2
- Phenylpropanoid biosynthesis: 3, 3
- Lipoic acid metabolism: 3, 3
- fatty acid beta-oxidation II (peroxisome): 3, 5
- Tyrosine metabolism: 3, 9
- Fluorobenzoate degradation: 3, 2
- Tetracycline biosynthesis: 3, 2
- molybdenum cofactor biosynthesis: 2, 7
- Caprolactam degradation: 2, 4
- Sphingolipid metabolism: 2, 8
- Arachidonic acid metabolism: 2, 1
- Ether lipid metabolism: 2, 1
- Penicillin and cephalosporin biosynthesis: 2, 2
- D-Alanine metabolism: 2, 5
- Naphthalene degradation: 2, 6
- Butanoate metabolism: 2, 2
- Xylene degradation: 2, 2
- Styrene degradation: 2, 2
- citrate lyase activation: 1, 2
- glycerol degradation V: 1, 11
- Ethylbenzene degradation: 1, 2
- Steroid degradation: 1, 2
- Biosynthesis of siderophore group nonribosomal peptides: 1, 1
- enterobacterial common antigen biosynthesis: 1, 2
- superpathway of cytosolic glycolysis (plants), pyruvate dehydrogenase and TCA cycle: 1, 4
- beta-alanine biosynthesis II: 1, 2
- Glycosphingolipid biosynthesis - ganglio series: 1, 2
- lactose degradation II: 1, 4
- cyanate degradation: 1, 6
- Retinol metabolism: 1, 5
- Biosynthesis of type II polyketide products: 1, 1
- superpathway of (Kdo)2-lipid A biosynthesis: 1, 3
- pyruvate fermentation to acetate and lactate I: 1, 6
- superpathway of seleno-compound metabolism: 1, 4
- Steroid hormone biosynthesis: 1, 3
- C5-Branched dibasic acid metabolism: 1, 2
- Carbon fixation pathways in prokaryotes: 1, 2
- Kdo transfer to lipid IVA III (Chlamydia): 1, 2
- N-Glycan biosynthesis: 1, 1
- ribose phosphorylation: 1, 1
- unsaturated, even numbered fatty acid beta-oxidation: 1, 1
- trehalose degradation I (low osmolarity): 1, 1
- D-Arginine and D-ornithine metabolism: 1, 1
- polymyxin resistance: 1, 1
- Clavulanic acid biosynthesis: 1, 1
- nitrate reduction I (denitrification): 1, 0
- poly(ribitol phosphate) wall teichoic acid biosynthesis I (B. subtilis): 1, 0
- oleoresin monoterpene volatiles biosynthesis: 1, 0
- rubber biosynthesis: 1, 0
- L-methionine biosynthesis IV (archaea): 1, 0
- iron reduction and absorption: 1, 0
- L-lysine biosynthesis I: 1, 0
- 9-decynoate biosynthesis: 1, 0
- nitrogen fixation I (ferredoxin): 1, 0

Biomass reaction Biomass Reaction: 0.4 Protein biosynthesis + 0.15 RNA transcription + 0.05 DNA replication + 0.05 Lipid + 0.2 Cell Wall polymer + 0.2 Cofactor Pool + 20 H2O + 20 ATP => Biomass + 20 ADP + 20 Phosphate